A KEGG organism pathway
Organism: Lactiplantibacillus argentoratensis (Prokaryotes > Bacteria > Bacilli > Lactiplantibacillus)
Projected from a reference pathway through KEGG orthologs, so not all of it need apply to this organism.

Genes
  LPA65_02895: undecaprenyl/decaprenyl-phosphate alpha-N-acetylglucosaminyl 1-phosphate transferase [K02851; EC 2.7.8.33, 2.7.8.35]

Name of this pathway: O-Antigen repeat unit biosynthesis - Lactiplantibacillus argentoratensis
KEGG pathway larg00542
Class: Metabolism > Glycan biosynthesis and metabolism

O-antigen is a repetitive glycan polymer synthesized as the most variable part in the lipopolysaccharide (LPS) biosynthesis (map00541). Structural diversity of O-antigen repeat units results from genetic diversity as summarized here for completely sequenced Escherichia coli genomes, many of which are for pathogenic strains.
